EMBL GEMs Anaerocolumna xylanovorans DSM 12503: Nitrogen metabolism
Organism: Anaerocolumna xylanovorans DSM 12503
7 reactions and 6 genes.
The model file names no subsystems; reactions are grouped by the subsystem or pathway that their identifiers have in BiGG, VMH, KEGG or MetaCyc, so a group may be only a fragment of its pathway.

reaction | equation | compartment | EC | gene rule | PMID
AGMDA: Agmatine deaminase | Agmatine + H2O => H+ + Ammonium + N-Carbamoylputrescine | cytosol | 3.5.3.12 | WP_073587400.1 | -
CBPAH: N-carbamoylputrescine amidohydrolase | 2 H+ + 2 H2O + N-Carbamoylputrescine => Bicarbonate + Ammonium + Putrescine | cytosol | - | WP_073587246.1 | -
ALLTN: Allantoinase | Allantoin + H2O => Allantoate + H+ | cytosol | 3.5.2.5 | WP_073589104.1 | -
CBMKr: Carbamate kinase | ATP + CO2 + Ammonium <=> ADP + Carbamoyl phosphate + 2 H+ | cytosol | 2.7.2.2 | WP_073587227.1 or WP_073589694.1 | -
N2OR: Nitrous oxide reductase (nadh) | H+ + Nitrous oxide + NADH => H2O + NAD+ + Nitrogen | cytosol | 1.7.99.6 | WP_073587290.1 | -
NTRIR3pp: Nitrite Reductase (Ubiquinole-8, periplasm) | 3 Ubiquinol-8 [cytosol] + 2 H+ [periplasm] + Nitrite [periplasm] => 3 Ubiquinone-8 [cytosol] + 2 H2O [periplasm] + Ammonium [periplasm] | several | - | - | -
UGLYCH: Ureidoglycolate hydrolase | 2 H+ + H2O + (-)-Ureidoglycolate => CO2 + Glyoxylate + 2 Ammonium | cytosol | 3.5.3.19 | - | -